1,6-anhydro-N-acetylmuramate degradation in Rhizobium aethiopicum

Class: Amino-sugar metabolism. Proteins placed by automatic annotation (unreviewed entries).

Member: anhydro-N-acetylmuramic acid kinase (EC 2.7.1.170). Genes: anmK (GGD53_006370, A0A7W6QEQ5)
  1,6-anhydro-N-acetyl-beta-muramate + ATP + H2O = N-acetyl-D-muramate 6-phosphate + ADP + H(+) [RHEA:24952]
